AMP biosynthesis via salvage pathway in Vagococcus salmoninarum

Class: Purine metabolism. Proteins placed by automatic annotation (unreviewed entries).

Sub-pathway: AMP from ADP
Step 1 of 1: adenylate kinase (EC 2.7.4.3). Genes: adk (CBF35_05940, A0A429ZS32)
  AMP + ATP = 2 ADP [RHEA:12973]

Sub-pathway: AMP from adenine
Step 1 of 1: adenine phosphoribosyltransferase (EC 2.4.2.7). Genes: apt (CBF35_02195, A0A429ZUU0)
  AMP + diphosphate = 5-phospho-alpha-D-ribose 1-diphosphate + adenine [RHEA:16609]
